L-lysine biosynthesis via AAA pathway in Paenimyroides viscosum

Class: Amino-acid biosynthesis. Proteins placed by automatic annotation (unreviewed entries).

Sub-pathway: L-lysine from L-alpha-aminoadipate (fungal route)
Step 3 of 3: saccharopine dehydrogenase (NAD(+), L-lysine-forming) (EC 1.5.1.7). Genes: EG242_14515 (A0A3P1AN42)
  L-saccharopine + NAD(+) + H2O = L-lysine + 2-oxoglutarate + NADH + H(+) [RHEA:12440]
